A KEGG organism pathway
Organism: Scomber scombrus (Atlantic mackerel) (Eukaryotes > Animals > Fishes > other Teleostei)
Projected from a reference pathway through KEGG orthologs, so not all of it need apply to this organism.

Interactions and regulation (reference wiring, genes placed by orthology)
* atm phosphorylates 134003110 [BRCA1].
* 134003110 [BRCA1] binds brip1, bard1, palb2 and abraxas1.
* 134003110 [BRCA1] is linked to brca2 (relation type not given).
* brip1 binds topbp1.
* palb2 binds brca2.
* rad50 binds mre11a.
* rad50 is linked to nbn (relation type not given).
* babam1 binds babam2, brcc3 and abraxas1.
* babam1 is linked to uimc1 (relation type not given).
* sycp3 inhibits brca2.

Genes
* 133991613: polyribonucleotide nucleotidyltransferase 1, mitochondrial [K00962; EC 2.7.7.8]
* cdk1 (133991502): (RefSeq) cyclin-dependent kinase 1 [K02087; EC 2.7.11.22, 2.7.11.23]
* cdk2 (134003344): (RefSeq) cyclin-dependent kinase 2 [K02206; EC 2.7.11.22]
* mcm5 (134000223): (RefSeq) DNA replication licensing factor MCM5 [K02209; EC 5.6.2.3]
* mcm7 (133985787): (RefSeq) DNA replication licensing factor MCM7 [K02210; EC 5.6.2.3]
* mcm4 (133990486): (RefSeq) DNA replication licensing factor MCM4 [K02212; EC 5.6.2.3]
* chek1 (133994438): (RefSeq) serine/threonine-protein kinase Chk1 [K02216; EC 2.7.11.1]
* pold1 (133999146): (RefSeq) DNA polymerase delta catalytic subunit [K02327; EC 2.7.7.7]
* pold2 (133978568): DNA polymerase delta subunit 2 [K02328]
* mcm2 (133976436): (RefSeq) DNA replication licensing factor MCM2 [K02540; EC 5.6.2.3]
* mcm3 (133997509): (RefSeq) DNA replication licensing factor MCM3 [K02541; EC 5.6.2.3]
* mcm6 (133990575): (RefSeq) DNA replication licensing factor MCM6 [K02542; EC 5.6.2.3]
* rad1 (133995129): (RefSeq) cell cycle checkpoint protein RAD1 [K02830; EC 3.1.11.2]
* ssbp1 (134004468): (RefSeq) single-stranded DNA-binding protein, mitochondrial isoform X1 [K03111]
* top3b (133979023): DNA topoisomerase 3-beta-1 [K03165; EC 5.6.2.1]
* top3a (133999134): DNA topoisomerase 3-alpha isoform X1 [K03165; EC 5.6.2.1]
* pold3 (133990015): DNA polymerase delta subunit 3 [K03504]
* pold4 (134001644): DNA polymerase delta subunit 4 [K03505]
* tp53 (134005608): tumor protein p53 [K04451]
* rad51 (133997508): DNA repair protein RAD51 homolog 1 [K04482]
* atm (133980697): (RefSeq) serine-protein kinase ATM [K04728; EC 2.7.11.1]
* atr (134000413): serine/threonine-protein kinase ATR [K06640; EC 2.7.11.1]
* chek2 (133978610): (RefSeq) serine/threonine-protein kinase Chk2 [K06641; EC 2.7.11.1]
* rad17 (133978993): cell cycle checkpoint protein [K06662]
* rpa1 (133980781): replication protein A 70 kDa DNA-binding subunit [K07466]
* 133993953: replication factor A1 [K07466]
* mlh1 (133991622): DNA mismatch repair protein Mlh1 [K08734]
* msh6 (133991478): DNA mismatch repair protein MSH6 [K08737]
* brca2 (133981002): breast cancer type 2 susceptibility protein [K08775]
* mus81 (134005919): crossover junction endonuclease MUS81 [K08991; EC 3.1.22.-]
* slx4 (133991368): structure-specific endonuclease subunit SLX4 isoform X1 [K10484]
* ube2na (133981517): (RefSeq) ubiquitin-conjugating enzyme E2Na [K10580; EC 2.3.2.23]
* ube2nb (134004780): (RefSeq) ubiquitin-conjugating enzyme E2Nb [K10580; EC 2.3.2.23]
* herc2 (133984275): (RefSeq) E3 ubiquitin-protein ligase HERC2 isoform X1 [K10595; EC 2.3.2.26]
* 134003110: breast cancer type 1 susceptibility protein-like [K10605; EC 2.3.2.27]
* rad18 (133977431): (RefSeq) E3 ubiquitin-protein ligase RAD18 [K10627; EC 2.3.2.27]
* rnf8 (133997607): (RefSeq) E3 ubiquitin-protein ligase rnf8 isoform X1 [K10667; EC 2.3.2.27]
* bard1 (133992616): BRCA1-associated RING domain protein 1 [K10683]
* ube2v1 (133977990): ubiquitin-conjugating enzyme E2 variant [K10704]
* 133988289: ubiquitin-conjugating enzyme E2 variant [K10704]
* ube2v2 (133990334): ubiquitin-conjugating enzyme E2 variant [K10704]
* topbp1 (134002191): topoisomerase (DNA) II binding protein 1 [K10728]
* recql4 (133996188): (RefSeq) ATP-dependent DNA helicase Q4 [K10730; EC 5.6.2.4]
* rpa2 (133984049): replication protein A 32 kDa subunit [K10739]
* 133995960: replication factor A2 [K10739]
* rpa3 (133996608): replication protein A 14 kDa subunit [K10740]
* dna2 (133982722): (RefSeq) DNA replication ATP-dependent helicase/nuclease DNA2 [K10742; EC 5.6.2.3, 3.1.-.-]
* exo1 (133992079): exonuclease 1 [K10746; EC 3.1.-.-]
* lig1 (133990659): (RefSeq) DNA ligase 1 [K10747; EC 6.5.1.1, 6.5.1.6, 6.5.1.7]
* mre11a (133980436): double-strand break repair protein MRE11 [K10865]
* rad50 (133994270): DNA repair protein RAD50 [K10866; EC 3.6.-.-]
* nbn (133983416): nibrin [K10867]
* rad51c (133987738): DNA repair protein RAD51 homolog 3 [K10870]
* rad51d (133994151): RAD51-like protein 3 [K10871]
* rad52 (133981907): DNA repair and recombination protein RAD52 [K10873]
* rad54l (133984546): DNA repair and recombination protein RAD54 and RAD54-like protein [K10875; EC 5.6.2.-]
* rad54b (133983515): DNA repair and recombination protein RAD54B [K10877; EC 5.6.2.-]
* xrcc2 (133976767): DNA-repair protein XRCC2 [K10879]
* xrcc3 (133997829): DNA-repair protein XRCC3 [K10880]
* eme1 (134003692): crossover junction endonuclease EME1 [K10882; EC 3.1.22.-]
* fancm (134001301): Fanconi anemia group M protein [K10896]
* palb2 (133986470): partner and localizer of BRCA2 [K10897]
* blm (133981804): recQ-like DNA helicase BLM [K10901; EC 5.6.2.4]
* recql5 (133999347): (RefSeq) ATP-dependent DNA helicase Q5 [K10902; EC 5.6.2.4]
* hus1 (134002049): HUS1 checkpoint protein [K10903]
* atrip (133977964): ATR-interacting protein [K10905]
* rmi1 (133978490): recQ-mediated genome instability protein 1 [K10990]
* rad9a (133985722): (RefSeq) cell cycle checkpoint control protein RAD9A isoform X1 [K10994; EC 3.1.11.2]
* rtel1 (133987161): (RefSeq) regulator of telomere elongation helicase 1 [K11136; EC 5.6.2.3]
* 133991213: histone H2AX-like [K11251]
* pds5a (133992564): sister chromatid cohesion protein PDS5 [K11267]
* pds5b (133993496): sister chromatid cohesion protein PDS5 [K11267]
* 133991186: histone H1-like isoform X1 [K11275]
* 133991187: histone H1-like isoform X1 [K11275]
* 133991189: histone H1-like isoform X1 [K11275]
* 133994382: histone H1-like isoform X1 [K11275]
* 133997841: histone H1-like [K11275]
* 133997852: histone H1-like [K11275]
* 133997861: histone H1-like [K11275]
* brcc3 (133995355): (RefSeq) lys-63-specific deubiquitinase [K11864; EC 3.4.19.-]
* babam2 (134000558): BRCA1-A complex subunit BRE [K12173]
* slx1b (134005805): structure-specific endonuclease subunit SLX1 [K15078; EC 3.6.1.-]
* pif1 (133990875): (RefSeq) ATP-dependent DNA helicase PIF1 [K15255; EC 5.6.2.3]
* gen1 (133997811): holliday junction resolvase GEN1/YEN1 [K15338; EC 3.1.-.-]
* brip1 (133980425): Fanconi anemia group J protein [K15362; EC 5.6.2.3]
* rmi2 (134000131): recQ-mediated genome instability protein 2 [K15365]
* pias4a (133985028): (RefSeq) E3 SUMO-protein ligase PIAS4-A [K16065; EC 2.3.2.27]
* sycp3 (133981675): (RefSeq) synaptonemal complex protein 3 [K19528]
* abraxas1 (133995074): BRCA1-A complex subunit Abraxas [K20774]
* uimc1 (133994088): BRCA1-A complex subunit RAP80 [K20775]
* babam1 (133984660): BRISC and BRCA1-A complex member 1 [K20776]
* rnf168 (133980004): (RefSeq) E3 ubiquitin-protein ligase rnf168 [K20779; EC 2.3.2.31]
* mdc1 (133982883): mediator of DNA damage checkpoint protein 1 [K20780]
* tp53bp1 (133996147): tumor suppressor p53-binding protein 1 [K20915]
* nsmce2 (133983472): E3 SUMO-protein ligase NSE2 [K22756; EC 2.3.2.-]
* fignl1 (133991920): fidgetin-like protein 1 [K22766; EC 5.6.2.-]
* smc5 (133987595): structural maintenance of chromosomes protein 5 [K22803]
* smc6 (133997159): structural maintenance of chromosomes protein 6 [K22804]
* smc6 (134001063): structural maintenance of chromosomes protein 6 [K22804]
* spidr (133990572): DNA repair-scaffolding protein [K22806]
* 133995196: non-structural maintenance of chromosomes element 1 homolog [K22817; EC 2.3.2.27]
* 133995208: non-structural maintenance of chromosomes element 1 homolog [K22817; EC 2.3.2.27]
* 133997017: non-structural maintenance of chromosomes element 1 homolog [K22817; EC 2.3.2.27]
* ndnl2 (133976849): non-structural maintenance of chromosomes element 3 [K22823]
* nsmce4a (133991806): non-structural maintenance of chromosomes element 4 [K22825]
* zswim7 (133993824): zinc finger SWIM domain-containing protein 7 [K25770]

This pathway is Homologous recombination - Scomber scombrus (Atlantic mackerel).
KEGG pathway ssco03440
Class: Genetic Information Processing > Replication and repair
